One subsystem of 2608404.3 (emmamglass/ProbioticsAndWomensHealth), a genome-scale metabolic model of Prevotella vespertina: 20 reactions and 26 genes.
The model file names no subsystems; reactions are grouped by the subsystem or pathway that their identifiers have in BiGG, VMH, KEGG or MetaCyc, so a group may be only a fragment of its pathway.
The model names genes by KEGG entries, such as salx:SALLE_v1c03860. These are probably homologs, not this organism's own genes.

- Glucose-1-phosphate <=> D-glucose-6-phosphate in the cytosol. Phosphoglucomutase (EC 5.4.2.2, 5.4.2.5), encoded by salx:SALLE_v1c03860 or pdn:HMPREF9137_2410.
- D-glucose-6-phosphate <=> beta-D-Glucose 6-phosphate in the cytosol. Glucose-6-Phosphate Isomerase (EC 5.1.3.15, 5.3.1.9), encoded by pdn:HMPREF9137_1698.
- beta-D-Glucose 6-phosphate <=> D-fructose-6-phosphate in the cytosol. Glucose-6-Phosphate Isomerase (EC 5.3.1.9), encoded by pdn:HMPREF9137_1698.
- ATP + beta-D-Glucose <=> ADP + H+ + beta-D-Glucose 6-phosphate in the cytosol. Glucokinase (EC 2.7.1.1, 2.7.1.2), encoded by pdn:HMPREF9137_1347 or myl:C3E77_01360.
- 3-Phosphoglycerate <=> 2-Phospho-D-glycerate in the cytosol. 2-Phospho-D-glycerate 2,3-phosphomutase (EC 5.4.2.1, 5.4.2.11, 5.4.2.12), encoded by pje:CRM71_00875 or pje:CRM71_12930.
- 2-Phospho-D-glycerate <=> H2O + Phosphoenolpyruvate in the cytosol. 14-3-2-protein (EC 4.2.1.11), encoded by pmz:HMPREF0659_A5778.
- ADP + Phosphoenolpyruvate + H+ <=> ATP + Pyruvate in the cytosol. ATP:pyruvate 2-O-phosphotransferase (EC 2.7.1.40), encoded by mlp:MLM_2537 or pfus:ADJ77_07845.
- CoA + Pyruvate + 2 Oxidizedferredoxin <=> CO2 + Acetyl-CoA + H+ + 2 Reducedferredoxin in the cytosol. pyruvate synthase (EC 1.2.7.-, 1.2.7.1), encoded by pje:CRM71_05370 or pje:CRM71_03300 or pdn:HMPREF9137_0543 or pje:CRM71_05365 or pje:CRM71_08045.
- ATP + Oxaloacetate <=> ADP + CO2 + Phosphoenolpyruvate in the cytosol. ATP:oxaloacetate carboxy-lyase (transphosphorylating) (EC 4.1.1.49), encoded by pje:CRM71_07965.
- ATP + 3-Phosphoglycerate <=> ADP + 1,3-Bisphospho-D-glycerate in the cytosol. 3-PGK (EC 2.7.2.3), encoded by pje:CRM71_09505.
- NAD + Phosphate + Glyceraldehyde3-phosphate <=> 1,3-Bisphospho-D-glycerate + NADH + H+ in the cytosol. 3-phosphoglyceraldehyde dehydrogenase (EC 1.2.1.12, 1.2.1.59), encoded by poc:NCTC13071_01938.
- H2O + Glucose-1-phosphate => Phosphate + ALPHA-D-GLUCOSE in the cytosol. Alpha-D-Glucose-1-Phosphate Phosphohydrolase (EC 3.1.3.10), encoded by pdn:HMPREF9137_2455.
- ATP + ALPHA-D-GLUCOSE <=> ADP + H+ + 6-O-phosphonato-alpha-D-glucopyranose in the cytosol. ATP:alpha-D-glucose 6-phosphotransferase (EC 2.7.1.1, 2.7.1.2), encoded by pdn:HMPREF9137_1347 or myl:C3E77_01360.
- 6-O-phosphonato-alpha-D-glucopyranose <=> 6-O-phosphonato-beta-D-fructofuranose in the cytosol. RXN-6182 (EC 5.3.1.9), encoded by pdn:HMPREF9137_1698.
- 1,6-di-O-phosphonato-beta-D-fructofuranose + H2O <=> Phosphate + 6-O-phosphonato-beta-D-fructofuranose in the cytosol. D-fructose 1,6-diphosphatase (EC 3.1.3.11), encoded by pdn:HMPREF9137_1030.
- ATP + 6-O-phosphonato-beta-D-fructofuranose <=> ADP + H+ + 1,6-di-O-phosphonato-beta-D-fructofuranose in the cytosol. 6-phosphofructokinase (EC 2.7.1.11), encoded by pfus:ADJ77_11135.
- 1,6-di-O-phosphonato-beta-D-fructofuranose <=> Glycerone-phosphate + Glyceraldehyde3-phosphate in the cytosol. 1,6-Diphosphofructose aldolase (EC 4.1.2.13), encoded by pje:CRM71_02050.
- Glyceraldehyde3-phosphate <=> Glycerone-phosphate in the cytosol. Triosephosphate Isomerase (EC 5.3.1.1), encoded by peo:AS203_08950.
- Dihydrolipoamide-E + NAD <=> Enzyme N6-(lipoyl)lysine + NADH + H+ in the cytosol. Enzyme N6-(Dihydrolipoyl)Lysine:Nad+ Oxidoreductase; Dihydrolipoyl Dehydrogenase (EC 1.8.1.4), encoded by pfus:ADJ77_08390.
- D-Glucose <=> beta-D-Glucose in the cytosol. Aldose 1-epimerase (EC 5.1.3.3), encoded by pfus:ADJ77_03730 or pfus:ADJ77_07875.

Subsystem: Glycolysis / Gluconeogenesis